Organism: Aerosticca soli. Proteins placed by automatic annotation (unreviewed entries).

Sub-pathway: L-kynurenine from L-tryptophan
Step 1 of 2: tryptophan 2,3-dioxygenase (EC 1.13.11.11). Genes: kynA (ALSL_0693, A0A2Z6E4B4)
  L-tryptophan + O2 = N-formyl-L-kynurenine [RHEA:24536]

Pathway: L-tryptophan degradation via kynurenine pathway (amino-acid degradation) in Aerosticca soli.
